# Nicotinate and nicotinamide metabolism - Ornithinimicrobium sp. INDO-MA30-4
KEGG pathway ord00760
Organism: Ornithinimicrobium sp. INDO-MA30-4 (Prokaryotes > Bacteria > Actinomycetota > Ornithinimicrobium)
Projected from a reference pathway through KEGG orthologs, so not all of it need apply to this organism.
Only part of this genome's gene assignments is listed here.
Class: Metabolism > Metabolism of cofactors and vitamins

[Reactions]
Iminoaspartate => Quinolinate. Quinolinate + 2 H2O + Orthophosphate <=> Iminoaspartate + Glycerone phosphate (R04292, EC 2.5.1.72). Catalysed by quinolinate synthase: nadA (L0A91_02020).
